(R)-pantothenate biosynthesis in Helicobacter winghamensis

Class: Cofactor biosynthesis. Proteins placed by automatic annotation (unreviewed entries).

Sub-pathway: (R)-pantoate from 3-methyl-2-oxobutanoate
Step 1 of 2: 3-methyl-2-oxobutanoate hydroxymethyltransferase (EC 2.1.2.11). Genes: panB (BCM31_00970, A0A2N3PK10)
  (6R)-5,10-methylene-5,6,7,8-tetrahydrofolate + 3-methyl-2-oxobutanoate + H2O = 2-dehydropantoate + (6S)-5,6,7,8-tetrahydrofolate [RHEA:11824]

Sub-pathway: beta-alanine from L-aspartate
Step 1 of 1: aspartate 1-decarboxylase (EC 4.1.1.11). Genes: panD (BCM31_03070, A0A2N3PI32)
  L-aspartate + H(+) = beta-alanine + CO2 [RHEA:19497]

Sub-pathway: (R)-pantothenate from (R)-pantoate and beta-alanine
Step 1 of 1: pantoate--beta-alanine ligase (AMP-forming) (EC 6.3.2.1). Genes: panC (BCM31_03395, A0A2N3PID9)
  (R)-pantoate + beta-alanine + ATP = (R)-pantothenate + AMP + diphosphate + H(+) [RHEA:10912]
